Organism: Physcomitrium patens
Source: MapMan bin assignment (MapMan store resource 542)

Cytosolic peroxidase (2):
pp3c20_2050v3.1, pp3c20_2100v3.1

Peroxisomal/microsomal peroxidase (1):
pp3c1_26270v3.1

Plastidial peroxidase (1):
pp3c1_40650v3.1

Monodehydroascorbate reductase (4):
pp3c14_26470v3.1 pp3c2_8410v3.1 pp3c9_450v3.1 pp3c15_710v3.1

Dehydroascorbate reductase (3):
pp3c15_21480v3.1, pp3c20_23200v3.1, pp3c22_5470v3.1

Glutathione reductase (2):
pp3c4_17890v3.1, pp3c5_16850v3.1

Cyt-b561 electron shuttle hemoprotein (2):
pp3c23_400v3.1 pp3c16_7180v3.1

Metabolism (27):
pp3c6_25220v3.1, pp3c6_14770v3.1, pp3c24_16870v3.1, pp3c7_4940v3.1, pp3c20_6430v3.1, pp3c16_8470v3.1, pp3c24_16040v3.1, pp3c2_7940v3.1, pp3c11_22600v3.1, pp3c16_5490v3.1, pp3c8_17380v3.1, pp3c21_20320v3.1, pp3c3_7860v3.1, pp3c8_17430v3.1, pp3c22_4630v3.1, pp3c3_37800v3.1, pp3c16_80v3.1, pp3c6_25270v3.1, pp3c21_5760v3.1, pp3c1_30660v3.1, pp3c23_11670v3.1, pp3c19_6880v3.1, pp3c4_23580v3.1, pp3c1_9660v3.1, pp3c3_3800v3.1,
pp3c17_15920v3.1, pp3c14_20870v3.1

MapMan bin: Redox homeostasis > ascorbate-based redox regulation
Identifier: 10.5
Parent bin: Redox homeostasis
Child terms with annotated genes: Redox homeostasis > ascorbate-based redox regulation > cytosolic ascorbate peroxidase (APX) (2); Redox homeostasis > ascorbate-based redox regulation > peroxisomal/microsomal ascorbate peroxidase (APX) (1); Redox homeostasis > ascorbate-based redox regulation > plastidial ascorbate peroxidase (APX) (1); Redox homeostasis > ascorbate-based redox regulation > monodehydroascorbate reductase (MDAR) (4); Redox homeostasis > ascorbate-based redox regulation > dehydroascorbate reductase (DHAR) (3); Redox homeostasis > ascorbate-based redox regulation > glutathione reductase (GR) (2); Redox homeostasis > ascorbate-based redox regulation > cyt-b561 electron shuttle hemoprotein (CYBASC) (2); Redox homeostasis > ascorbate-based redox regulation > ascorbate metabolism (27)
